L-proline degradation into L-glutamate in Erythrobacter aureus

Class: Amino-acid degradation. Proteins placed by automatic annotation (unreviewed entries).

Sub-pathway: L-glutamate from L-proline
Step 2 of 2: L-glutamate gamma-semialdehyde dehydrogenase (EC 1.2.1.88); proline dehydrogenase (EC 1.5.5.2). Genes: DVR09_03870 (A0A345YCC7)
  L-glutamate 5-semialdehyde + NAD(+) + H2O = L-glutamate + NADH + 2 H(+) [RHEA:30235]
  L-proline + a quinone = (S)-1-pyrroline-5-carboxylate + a quinol + H(+) [RHEA:23784]
